Target: Myh8
Organism: Rattus norvegicus (translated from human by orthology)
Evidence: text mining, prediction, high-throughput screens or automatic expansion of pathway diagrams; not curated as such by hand
Identifier: A0A8I5Y7Z0

Text-mined or predicted regulation:
Transcription factors without a cited paper, each regulates transcription of Myh8: A0A8I5ZMQ8, A6JIQ4, Ep300, Rad21, Smc3, Tbp [ENCODE-distal]; Foxa1 [PAZAR, DoRothEA confidence D]